MapMan bin: Amino acid metabolism > biosynthesis > shikimate family > shikimate pathway > shikimate kinase
Species: Chenopodium quinoa
Database: MapMan bin assignment (PLAZA 5.0)
Identifier: 4.1.5.1.4
Parent bin: Amino acid metabolism > biosynthesis > shikimate family > shikimate pathway

Genes assigned to this bin (5):
LOC110694674, LOC110724051, AUR62003388, LOC110703579, LOC110703199
